FAD biosynthesis in Mongoliitalea lutea

Class: Cofactor biosynthesis. Proteins placed by automatic annotation (unreviewed entries).

Sub-pathway: FAD from FMN
Step 1 of 1: FAD synthase (EC 2.7.7.2); riboflavin kinase (EC 2.7.1.26). Genes: ribF (GCM10008106_25930, A0A8J3D0V4)
  FMN + ATP + H(+) = FAD + diphosphate [RHEA:17237]
  riboflavin + ATP = FMN + ADP + H(+) [RHEA:14357]
